# Amino acid metabolism > glutamate group amino acid biosynthesis > histidine > imidazoleglycerol-phosphate dehydratase

Organism: Oryza sativa Japonica Group
Source: MapMan bin assignment (MapMan store resource 541)

Genes assigned to this bin (1):
- LOC4337007 (imidazoleglycerol-phosphate dehydratase)

Identifier: 4.1.2.6
Parent bin: Amino acid metabolism > glutamate group amino acid biosynthesis > histidine
